# Phytohormone action > ethylene > biosynthesis > 1-aminocyclopropane-1-carboxylate (ACC) oxidase

Organism: Durio zibethinus
Source: MapMan bin assignment (PLAZA 5.0)

Genes assigned to this bin (10):
Duzib133G0459, Duzib116G0015, Duzib211G0359, Duzib211G0593, Duzib235G1309, Duzib041G0586, Duzib168G0705, Duzib160G0662, Duzib093G0135, Duzib138G0706

Identifier: 11.5.1.2
Parent bin: Phytohormone action > ethylene > biosynthesis
